Organism: Citrus clementina
Source: MapMan bin assignment (PLAZA 5.0)

Genes assigned to this bin (3):
- LOC18050286 (BRCA1-associated RING domain protein 1)
- LOC18052315 (protein BREAST CANCER SUSCEPTIBILITY 1 homolog)
- LOC18054017 (uncharacterized LOC18054017)

MapMan bin: DNA damage response > homologous recombination repair (HR) > BRCA1-BARD1 DNA-damage response heterodimer > component BRCA1/BARD1
Identifier: 14.3.1.1
Parent bin: DNA damage response > homologous recombination repair (HR) > BRCA1-BARD1 DNA-damage response heterodimer
